Organism: Dyadobacter psychrophilus. Proteins placed by automatic annotation (unreviewed entries).

Sub-pathway: D-glyceraldehyde 3-phosphate and acetaldehyde from 2-deoxy-alpha-D-ribose 1-phosphate
Step 2 of 2: deoxyribose-phosphate aldolase (EC 4.1.2.4). Genes: deoC (SAMN05660293_05127, A0A1T5H909)
  2-deoxy-D-ribose 5-phosphate = D-glyceraldehyde 3-phosphate + acetaldehyde [RHEA:12821]

Pathway: 2-deoxy-D-ribose 1-phosphate degradation (carbohydrate degradation) in Dyadobacter psychrophilus.
